Amino Acid Metabolism in Legionella waltersii ATCC 51914
Subsystem of EMBL GEMs Legionella waltersii ATCC 51914, a genome-scale metabolic model of Legionella waltersii ATCC 51914. It holds 3 reactions and 1 gene.
The model file names no subsystems; reactions are grouped by the subsystem or pathway that their identifiers have in BiGG, VMH, KEGG or MetaCyc, so a group may be only a fragment of its pathway.

- L-Alanine + H2O + NAD+ => H+ + NADH + Ammonium + Pyruvate in the cytosol. L-alanine dehydrogenase (EC 1.4.1.1), encoded by WP_058479242.1.
- N2-Acetyl-L-ornithine + L-Glutamate <=> N-Acetyl-L-glutamate + Ornithine in the cytosol. Ornithine transacetylase (EC 2.3.1.35), no gene assigned.
- L-Homoserine + O-Phospho-L-serine => O-Phospho-L-homoserine + L-Serine in the cytosol. Phosphoserine:homoserine phosphotransferase, no gene assigned.